Nucleotide metabolism > purines > catabolism
Salvia bowleyana, MapMan bin assignment (PLAZA 5.0)

Identifier: 6.1.5
Parent bin: Nucleotide metabolism > purines
Child terms with annotated genes: Nucleotide metabolism > purines > catabolism > 5'-nucleotidase (1); Nucleotide metabolism > purines > catabolism > ureidoglycolate amidohydrolase (1); Nucleotide metabolism > purines > catabolism > guanosine deaminase (GSDA) (1); Nucleotide metabolism > purines > catabolism > NSH1-NSH2 nucleoside hydrolase heterodimer (2); Nucleotide metabolism > purines > catabolism > urate oxidase (UOX) (1); Nucleotide metabolism > purines > catabolism > S-allantoin synthase (TTL) (1); Nucleotide metabolism > purines > catabolism > ureidoglycine aminohydrolase (1)

Nucleotide metabolism > purines > catabolism > 5'-nucleotidase (1):
- SalBow7G2615

Nucleotide metabolism > purines > catabolism > ureidoglycolate amidohydrolase (1):
- SalBow3G1895

Nucleotide metabolism > purines > catabolism > guanosine deaminase (GSDA) (1):
SalBow8G4404

Nucleotide metabolism > purines > catabolism > NSH1-NSH2 nucleoside hydrolase heterodimer (2):
SalBow3G1480, SalBow6G1015

Nucleotide metabolism > purines > catabolism > urate oxidase (UOX) (1):
- SalBow3G1532

Nucleotide metabolism > purines > catabolism > S-allantoin synthase (TTL) (1):
SalBow4G0743

Nucleotide metabolism > purines > catabolism > ureidoglycine aminohydrolase (1):
SalBow7G3619
